One subsystem of mmsyn_V5_bmb_sw_exnh3_04 (SystemsBioinformatics/ecmtool), a genome-scale metabolic model of synthetic bacterium JCVI-Syn3A: 52 reactions and 41 genes.
The model file names no subsystems; reactions are grouped by the subsystem or pathway that their identifiers have in BiGG, VMH, KEGG or MetaCyc, so a group may be only a fragment of its pathway.

1. ATPase
   ATP [cytosol] + H2O [cytosol] + 3 H+ [cytosol] → ADP [cytosol] + 4 H+ [extracellular space] + Phosphate [cytosol]
   Genes: MMSYN1_0789 and MMSYN1_0790 and MMSYN1_0791 and MMSYN1_0792 and MMSYN1_0793 and MMSYN1_0794 and MMSYN1_0795 and MMSYN1_0796

2. D-glucose transport via PEP:Pyr PTS
   D-Glucose [extracellular space] + Phosphoenolpyruvate [cytosol] → D-Glucose 6-phosphate [cytosol] + Pyruvate [cytosol]
   Genes: MMSYN1_0233 and MMSYN1_0694 and MMSYN1_0234 and MMSYN1_0779

3. ACt
   Acetate [cytosol] + H+ [cytosol] → Acetate [extracellular space] + H+ [extracellular space]

4. FAt
   fatty acid [extracellular space] → fatty acid [cytosol]

5. CHOLt
   cholesterol [extracellular space] → cholesterol [cytosol]

6. TAGt
   triacylglycerol [extracellular space] → triacylglycerol [cytosol]

7. RIBFLVabc
   ATP [cytosol] + H2O [cytosol] + riboflavin [extracellular space] → ADP [cytosol] + H+ [cytosol] + Phosphate [cytosol] + Riboflavin [cytosol]
   Genes: MMSYN1_0641 and MMSYN1_0642 and MMSYN1_0643 and MMSYN1_0877

8. P5Pabc
   ATP [cytosol] + H2O [cytosol] + pyridoxal phosphate [extracellular space] → ADP [cytosol] + H+ [cytosol] + Phosphate [cytosol] + pyridoxal phosphate [cytosol]
   Genes: MMSYN1_0641 and MMSYN1_0642 and MMSYN1_0643 and MMSYN1_0345

9. 5FTHFabc
   5-formyltetrahydrofolate [extracellular space] + ATP [cytosol] + H2O [cytosol] → 5-Formyltetrahydrofolate [cytosol] + ADP [cytosol] + H+ [cytosol] + Phosphate [cytosol]
   Genes: MMSYN1_0641 and MMSYN1_0642 and MMSYN1_0643 and MMSYN1_0822

10. COAabc
   ATP [cytosol] + CoA [extracellular space] + H2O [cytosol] → ADP [cytosol] + CoA [cytosol] + H+ [cytosol] + Phosphate [cytosol]
   Genes: MMSYN1_0641 and MMSYN1_0642 and MMSYN1_0643 and MMSYN1_0836

11. THMPPabc
   ATP [cytosol] + H2O [cytosol] + thiamin diphosphate [extracellular space] → ADP [cytosol] + H+ [cytosol] + Phosphate [cytosol] + thiamin diphosphate [cytosol]
   Genes: MMSYN1_0706 and MMSYN1_0707 and MMSYN1_0708

12. SPRMabc
   ATP [cytosol] + H2O [cytosol] + spermine [extracellular space] → ADP [cytosol] + H+ [cytosol] + Phosphate [cytosol] + spermine [cytosol]
   Genes: MMSYN1_0195 and MMSYN1_0196 and MMSYN1_0197

13. DCYTabc
   ATP [cytosol] + Deoxycytidine [extracellular space] + H2O [cytosol] → ADP [cytosol] + Deoxycytidine [cytosol] + H+ [cytosol] + Phosphate [cytosol]
   Genes: MMSYN1_0008 and MMSYN1_0009 and MMSYN1_0010 and MMSYN1_0011

14. DURIabc
   ATP [cytosol] + Deoxyuridine [extracellular space] + H2O [cytosol] → ADP [cytosol] + Deoxyuridine [cytosol] + H+ [cytosol] + Phosphate [cytosol]
   Genes: MMSYN1_0008 and MMSYN1_0009 and MMSYN1_0010 and MMSYN1_0011

15. THMDabc
   ATP [cytosol] + H2O [cytosol] + Thymidine [extracellular space] → ADP [cytosol] + H+ [cytosol] + Phosphate [cytosol] + Thymidine [cytosol]
   Genes: MMSYN1_0008 and MMSYN1_0009 and MMSYN1_0010 and MMSYN1_0011

16. ADNabc
   Adenosine [extracellular space] + ATP [cytosol] + H2O [cytosol] → Adenosine [cytosol] + ADP [cytosol] + H+ [cytosol] + Phosphate [cytosol]
   Genes: MMSYN1_0008 and MMSYN1_0009 and MMSYN1_0010 and MMSYN1_0011

17. DADNabc
   ATP [cytosol] + Deoxyadenosine [extracellular space] + H2O [cytosol] → ADP [cytosol] + Deoxyadenosine [cytosol] + H+ [cytosol] + Phosphate [cytosol]
   Genes: MMSYN1_0008 and MMSYN1_0009 and MMSYN1_0010 and MMSYN1_0011

18. GSNabc
   ATP [cytosol] + Guanosine [extracellular space] + H2O [cytosol] → ADP [cytosol] + Guanosine [cytosol] + H+ [cytosol] + Phosphate [cytosol]
   Genes: MMSYN1_0008 and MMSYN1_0009 and MMSYN1_0010 and MMSYN1_0011

19. DGSNabc
   ATP [cytosol] + Deoxyguanosine [extracellular space] + H2O [cytosol] → ADP [cytosol] + Deoxyguanosine [cytosol] + H+ [cytosol] + Phosphate [cytosol]
   Genes: MMSYN1_0008 and MMSYN1_0009 and MMSYN1_0010 and MMSYN1_0011

20. Uracil transport in via proton symport
   H+ [extracellular space] + Uracil [extracellular space] → H+ [cytosol] + Uracil [cytosol]

21. Magnesium transport via ABC system, EC 3.6.3.2
   ATP [cytosol] + H2O [cytosol] + Magnesium [extracellular space] → ADP [cytosol] + H+ [cytosol] + Magnesium [cytosol] + Phosphate [cytosol]
   Genes: MMSYN1_0787

22. CLt
   Chloride [extracellular space] → Chloride [cytosol]

23. Phosphate transport via ABC system, EC 3.6.3.27
   ATP [cytosol] + H2O [cytosol] + Phosphate [extracellular space] → ADP [cytosol] + H+ [cytosol] + 2 Phosphate [cytosol]
   Genes: MMSYN1_0425 and MMSYN1_0426 and MMSYN1_0427

24. GLY4abc
   ATP [cytosol] + Tetra-glycine [extracellular space] + H2O [cytosol] → ADP [cytosol] + Tetra-glycine [cytosol] + H+ [cytosol] + Phosphate [cytosol]
   Genes: MMSYN1_0165 and MMSYN1_0166 and MMSYN1_0167 and MMSYN1_0168 and MMSYN1_0169

25. ISO4abc
   ATP [cytosol] + H2O [cytosol] + Tetra-L-isoleucine [extracellular space] → ADP [cytosol] + H+ [cytosol] + Tetra-L-isoleucine [cytosol] + Phosphate [cytosol]
   Genes: MMSYN1_0165 and MMSYN1_0166 and MMSYN1_0167 and MMSYN1_0168 and MMSYN1_0169

26. ALA4abc
   Tetra-L-alanine [extracellular space] + ATP [cytosol] + H2O [cytosol] → ADP [cytosol] + Tetra-L-alanine [cytosol] + H+ [cytosol] + Phosphate [cytosol]
   Genes: MMSYN1_0165 and MMSYN1_0166 and MMSYN1_0167 and MMSYN1_0168 and MMSYN1_0169

27. ASN4abc
   Tetra-L-asparagine [extracellular space] + ATP [cytosol] + H2O [cytosol] → ADP [cytosol] + Tetra-L-asparagine [cytosol] + H+ [cytosol] + Phosphate [cytosol]
   Genes: MMSYN1_0165 and MMSYN1_0166 and MMSYN1_0167 and MMSYN1_0168 and MMSYN1_0169

28. LEU4abc
   ATP [cytosol] + H2O [cytosol] + Tetra-L-leucine [extracellular space] → ADP [cytosol] + H+ [cytosol] + Tetra-L-leucine [cytosol] + Phosphate [cytosol]
   Genes: MMSYN1_0165 and MMSYN1_0166 and MMSYN1_0167 and MMSYN1_0168 and MMSYN1_0169

29. GLN4abc
   ATP [cytosol] + Tetra-L-glutamine [extracellular space] + H2O [cytosol] → ADP [cytosol] + Tetra-L-glutamine [cytosol] + H+ [cytosol] + Phosphate [cytosol]
   Genes: MMSYN1_0165 and MMSYN1_0166 and MMSYN1_0167 and MMSYN1_0168 and MMSYN1_0169

30. HIS4abc
   ATP [cytosol] + H2O [cytosol] + Tetra-L-histidine [extracellular space] → ADP [cytosol] + H+ [cytosol] + Tetra-L-histidine [cytosol] + Phosphate [cytosol]
   Genes: MMSYN1_0165 and MMSYN1_0166 and MMSYN1_0167 and MMSYN1_0168 and MMSYN1_0169

31. LYS4abc
   ATP [cytosol] + H2O [cytosol] + Tetra-L-lysine [extracellular space] → ADP [cytosol] + H+ [cytosol] + Tetra-L-lysine [cytosol] + Phosphate [cytosol]
   Genes: MMSYN1_0165 and MMSYN1_0166 and MMSYN1_0167 and MMSYN1_0168 and MMSYN1_0169

32. PRO4abc
   ATP [cytosol] + H2O [cytosol] + Tetra-L-proline [extracellular space] → ADP [cytosol] + H+ [cytosol] + Phosphate [cytosol] + Tetra-L-proline [cytosol]
   Genes: MMSYN1_0165 and MMSYN1_0166 and MMSYN1_0167 and MMSYN1_0168 and MMSYN1_0169

33. PHE4abc
   ATP [cytosol] + H2O [cytosol] + Tetra-L-phenylalanine [extracellular space] → ADP [cytosol] + H+ [cytosol] + Tetra-L-phenylalanine [cytosol] + Phosphate [cytosol]
   Genes: MMSYN1_0165 and MMSYN1_0166 and MMSYN1_0167 and MMSYN1_0168 and MMSYN1_0169

34. THR4abc
   ATP [cytosol] + H2O [cytosol] + Tetra-L-threonine [extracellular space] → ADP [cytosol] + H+ [cytosol] + Phosphate [cytosol] + Tetra-L-threonine [cytosol]
   Genes: MMSYN1_0165 and MMSYN1_0166 and MMSYN1_0167 and MMSYN1_0168 and MMSYN1_0169

35. TRP4abc
   ATP [cytosol] + H2O [cytosol] + Tetra-L-tryptophan [extracellular space] → ADP [cytosol] + H+ [cytosol] + Phosphate [cytosol] + Tetra-L-tryptophan [cytosol]
   Genes: MMSYN1_0165 and MMSYN1_0166 and MMSYN1_0167 and MMSYN1_0168 and MMSYN1_0169

36. TYR4abc
   ATP [cytosol] + H2O [cytosol] + Tetra-L-tyrosine [extracellular space] → ADP [cytosol] + H+ [cytosol] + Phosphate [cytosol] + Tetra-L-tyrosine [cytosol]
   Genes: MMSYN1_0165 and MMSYN1_0166 and MMSYN1_0167 and MMSYN1_0168 and MMSYN1_0169

37. VAL4abc
   ATP [cytosol] + H2O [cytosol] + Tetra-L-valine [extracellular space] → ADP [cytosol] + H+ [cytosol] + Phosphate [cytosol] + Tetra-L-valine [cytosol]
   Genes: MMSYN1_0165 and MMSYN1_0166 and MMSYN1_0167 and MMSYN1_0168 and MMSYN1_0169

38. SER4abc
   ATP [cytosol] + H2O [cytosol] + Tetra-L-serine [extracellular space] → ADP [cytosol] + H+ [cytosol] + Phosphate [cytosol] + Tetra-L-serine [cytosol]
   Genes: MMSYN1_0165 and MMSYN1_0166 and MMSYN1_0167 and MMSYN1_0168 and MMSYN1_0169

39. MET4abc
   ATP [cytosol] + H2O [cytosol] + Tetra-L-methionine [extracellular space] → ADP [cytosol] + H+ [cytosol] + Tetra-L-methionine [cytosol] + Phosphate [cytosol]
   Genes: MMSYN1_0165 and MMSYN1_0166 and MMSYN1_0167 and MMSYN1_0168 and MMSYN1_0169

40. ASPt2pr
   L-Aspartate [extracellular space] + 2 H+ [extracellular space] → L-Aspartate [cytosol] + 2 H+ [cytosol]
   Genes: MMSYN1_0886

41. GLUt2pr
   L-Glutamate [extracellular space] + 2 H+ [extracellular space] → L-Glutamate [cytosol] + 2 H+ [cytosol]
   Genes: MMSYN1_0886

42. ISOt2r
   H+ [extracellular space] + L-Isoleucine [extracellular space] → H+ [cytosol] + L-Isoleucine [cytosol]
   Genes: MMSYN1_0876 or MMSYN1_0878

43. L asparagine reversible transport via proton symport
   L-Asparagine [extracellular space] + H+ [extracellular space] → L-Asparagine [cytosol] + H+ [cytosol]
   Genes: MMSYN1_0876 or MMSYN1_0878

44. L leucine reversible transport via proton symport
   H+ [extracellular space] + L-Leucine [extracellular space] → H+ [cytosol] + L-Leucine [cytosol]
   Genes: MMSYN1_0876 or MMSYN1_0878

45. L histidine reversible transport via proton symport
   H+ [extracellular space] + L-Histidine [extracellular space] → H+ [cytosol] + L-Histidine [cytosol]
   Genes: MMSYN1_0876 or MMSYN1_0878

46. L phenylalanine reversible transport via proton symport
   H+ [extracellular space] + L-Phenylalanine [extracellular space] → H+ [cytosol] + L-Phenylalanine [cytosol]
   Genes: MMSYN1_0876 or MMSYN1_0878

47. L threonine reversible transport via proton symport
   H+ [extracellular space] + L-Threonine [extracellular space] → H+ [cytosol] + L-Threonine [cytosol]
   Genes: MMSYN1_0876 or MMSYN1_0878

48. L tryptophan reversible transport via proton symport
   H+ [extracellular space] + L-Tryptophan [extracellular space] → H+ [cytosol] + L-Tryptophan [cytosol]
   Genes: MMSYN1_0876 or MMSYN1_0878

49. L tyrosine reversible transport via proton symport
   H+ [extracellular space] + L-Tyrosine [extracellular space] → H+ [cytosol] + L-Tyrosine [cytosol]
   Genes: MMSYN1_0876 or MMSYN1_0878

50. L valine reversible transport via proton symport
   H+ [extracellular space] + L-Valine [extracellular space] → H+ [cytosol] + L-Valine [cytosol]
   Genes: MMSYN1_0876 or MMSYN1_0878

51. L serine reversible transport via proton symport
   H+ [extracellular space] + L-Serine [extracellular space] → H+ [cytosol] + L-Serine [cytosol]
   Genes: MMSYN1_0876 or MMSYN1_0878

52. NH3t
   NH3 [extracellular space] ⇌ NH3 [cytosol]

Genes: MMSYN1_0789, MMSYN1_0790, MMSYN1_0791, MMSYN1_0792, MMSYN1_0793, MMSYN1_0794, MMSYN1_0795, MMSYN1_0796, MMSYN1_0233, MMSYN1_0694, MMSYN1_0234, MMSYN1_0779, MMSYN1_0641, MMSYN1_0642, MMSYN1_0643, MMSYN1_0877, MMSYN1_0345, MMSYN1_0822, MMSYN1_0836, MMSYN1_0706, MMSYN1_0707, MMSYN1_0708, MMSYN1_0195, MMSYN1_0196, MMSYN1_0197, MMSYN1_0008, MMSYN1_0009, MMSYN1_0010, MMSYN1_0011, MMSYN1_0787, MMSYN1_0425, MMSYN1_0426, MMSYN1_0427, MMSYN1_0165, MMSYN1_0166, MMSYN1_0167, MMSYN1_0168, MMSYN1_0169, MMSYN1_0886, MMSYN1_0876, MMSYN1_0878

Subsystem: Transport